# Klebsiella aerogenes NCTC10006

Carbohydrate-active enzymes of this genome, by CAZy family (locus or protein name [GenBank protein]).
Taxonomy ID: 548
Lineage: cellular organisms; Bacteria; Pseudomonadati; Pseudomonadota; Gammaproteobacteria; Enterobacterales; Enterobacteriaceae; Klebsiella
Glycoside Hydrolases (GH) in 74 proteins; GlycosylTransferases (GT) in 50 proteins; Carbohydrate Esterases (CE) in 6 proteins; Carbohydrate-Binding Modules (CBM) in 14 proteins

GH1 (9): NCTC10006_03829 (Bgla_3) (fragment) [VDZ68991.1]; NCTC10006_05499 (Bglh_3) (fragment) [VDZ70562.1]; NCTC10006_03830 (Bglc_2) (fragment) [VDZ68992.1]; NCTC10006_00579 (Bglh_1) [VDZ62791.1]; NCTC10006_01295 (Bglc_1) (fragment) [VDZ66519.1]; NCTC10006_02620 (Bgla_2) [VDZ67815.1]; NCTC10006_01521 (GmuD) [VDZ66744.1]; NCTC10006_05498 (Bglh_2) (fragment) [VDZ70561.1]; NCTC10006_00308 (Bgla_1) [VDZ62016.1]
GH2 (3): NCTC10006_01422 (Lacz_2) (fragment) [VDZ66645.1]; NCTC10006_02855 (EbgA) [VDZ68045.1]; NCTC10006_01421 (Lacz_1) (fragment) [VDZ66644.1]
GH3 (3): NCTC10006_02087 (BglB) [VDZ67301.1]; NCTC10006_05490 (BglX) [VDZ70553.1]; NCTC10006_00924 (NagZ) [VDZ66160.1]
GH4 (5): NCTC10006_05053 (MelA) [VDZ70164.1]; NCTC10006_05814 (AglB) [VDZ70868.1]; NCTC10006_02129 (Chbf_1) [VDZ67341.1]; NCTC10006_03456 (PagL) [VDZ68623.1]; NCTC10006_04856 (Chbf_2) [VDZ69971.1]
GH5+CBM35 (1): NCTC10006_01522 [VDZ66745.1]
GH8 (1): NCTC10006_03306 (BcsZ) [VDZ68478.1]
GH13 (4): NCTC10006_03365 (MalS) [VDZ68532.1]; NCTC10006_02493 [VDZ67698.1]; NCTC10006_04854 (Trea_2) [VDZ69969.1]; NCTC10006_03190 (GlgC) (fragment) [VDZ68364.1]
GH18 (1): NCTC10006_02174 (Chia1_1) [VDZ67386.1]
GH18+CBM5 (2): NCTC10006_04581 (Chia_2) [VDZ69709.1]; NCTC10006_04089 (Chia1_2) [VDZ69232.1]
GH19 (2): NCTC10006_02027 [VDZ67243.1]; NCTC10006_04367 [VDZ69501.1]
GH20 (2): NCTC10006_04844 (fragment) [VDZ69960.1]; NCTC10006_04845 (fragment) [VDZ69961.1]
GH23 (5): NCTC10006_02270 (Emta_1) [VDZ67482.1]; NCTC10006_00394 (Mltf_1) [VDZ62270.1]; NCTC10006_05102 (Mltf_2) [VDZ70211.1]; NCTC10006_04609 (Slt_1) [VDZ69735.1]; NCTC10006_02700 (Emta_2) [VDZ67894.1]
GH23+CBM50+CBM50 (1): NCTC10006_00172 (MltD) [VDZ59199.1]
GH24 (2): NCTC10006_03294 [VDZ68466.1]; NCTC10006_02331 [VDZ67543.1]
GH28 (1): NCTC10006_00311 (PglA) [VDZ62026.1]
GH31 (3): NCTC10006_03824 (Yici_3) (fragment) [VDZ68986.1]; NCTC10006_03823 (Yici_2) (fragment) [VDZ68985.1]; NCTC10006_03458 (Yici_1) [VDZ68625.1]
GH32 (2): NCTC10006_00735 (Saca_2) (fragment) [VDZ63243.1]; NCTC10006_03625 (ScrB) [VDZ68790.1]
GH33 (1): NCTC10006_01443 [VDZ66666.1]
GH36 (1): NCTC10006_02913 [VDZ68101.1]
GH37 (2): NCTC10006_02268 (Trea_1) [VDZ67480.1]; NCTC10006_03292 (TreF) [VDZ68464.1]
GH43 (1): NCTC10006_01949 (Xynb_1) [VDZ67166.1]
GH63 (1): NCTC10006_02860 (YgjK) [VDZ68050.1]
GH73 (2): NCTC10006_03591 (Flgj_1) (fragment) [VDZ68756.1]; NCTC10006_03592 (Flgj_2) (fragment) [VDZ68757.1]
GH77 (1): NCTC10006_03181 (MalQ) [VDZ68355.1]
GH88 (1): NCTC10006_02724 (UgL) [VDZ67917.1]
GH102 (1): NCTC10006_00694 (MltA) [VDZ63126.1]
GH103 (2): NCTC10006_00559 (Mltb_1) (fragment) [VDZ62733.1]; NCTC10006_00560 (Mltb_2) (fragment) [VDZ62736.1]
GH105 (3): NCTC10006_00315 (Yesr_1) (fragment) [VDZ62038.1]; NCTC10006_00314 (fragment) [VDZ62035.1]; NCTC10006_02458 (Yesr_2) [VDZ67666.1]
GH108 (1): NCTC10006_04583 [VDZ69711.1]
GH154 (1): NCTC10006_02726 [VDZ67919.1]
GH186 (2): NCTC10006_00872 (MdoG) [VDZ66111.1]; NCTC10006_01820 (MdoD) [VDZ67040.1]
GHnc (1): NCTC10006_03364 [VDZ68531.1]
GT1 (1): NCTC10006_02718 [VDZ67911.1]
GT2 (14): NCTC10006_03242 (Pgac_2) [VDZ68415.1]; NCTC10006_02580 (WbbL) (fragment) [VDZ67777.1]; NCTC10006_03415 (HyaD) [VDZ68582.1]; NCTC10006_05044 (Pgac_3) (fragment) [VDZ70155.1]; NCTC10006_03418 (fragment) [VDZ68585.1]; NCTC10006_03309 (Bcsa_2) (fragment) [VDZ68481.1]; NCTC10006_00873 (MdoH) [VDZ66112.1]; NCTC10006_03417 (SunS) (fragment) [VDZ68584.1]; NCTC10006_03308 (Bcsa_1) (fragment) [VDZ68480.1]; NCTC10006_05032 [VDZ70143.1]; NCTC10006_03401 [VDZ68568.1]; NCTC10006_05727 (fragment) [VDZ70786.1]; NCTC10006_03256 (ArnC) [VDZ68429.1]; NCTC10006_00134 (Pgac_1) [VDZ59040.1]
GT4 (9): NCTC10006_00136 (fragment) [VDZ59048.1]; NCTC10006_02511 [VDZ67715.1]; NCTC10006_00135 (Glga_1) [VDZ59044.1]; NCTC10006_02510 [VDZ67714.1]; NCTC10006_03414 [VDZ68581.1]; NCTC10006_00137 (fragment) [VDZ59053.1]; NCTC10006_03413 (RfaG) (fragment) [VDZ68580.1]; NCTC10006_03641 (TagE) [VDZ68805.1]; NCTC10006_02512 (MshA) [VDZ67716.1]
GT5 (1): NCTC10006_03189 (Glga_2) [VDZ68363.1]
GT9 (4): NCTC10006_03412 (RfaQ) [VDZ68579.1]; NCTC10006_03407 (RfaC) [VDZ68574.1]; NCTC10006_03410 [VDZ68577.1]; NCTC10006_03406 (RfaF) (fragment) [VDZ68573.1]
GT19 (1): NCTC10006_04373 (LpxB) [VDZ69507.1]
GT20 (1): NCTC10006_02461 (OtsA) [VDZ67669.1]
GT26 (1): NCTC10006_05387 (TagA) (fragment) [VDZ70462.1]
GT28 (2): NCTC10006_04475 (Murg_2) (fragment) [VDZ69606.1]; NCTC10006_04474 (Murg_1) (fragment) [VDZ69605.1]
GT30 (1): NCTC10006_03416 (WaaA) [VDZ68583.1]
GT35 (2): NCTC10006_03188 (Malp_2) [VDZ68362.1]; NCTC10006_03182 (Malp_1) [VDZ68356.1]
GT51 (4): NCTC10006_02984 (PbpD) [VDZ68166.1]; NCTC10006_00353 (Mrca_2) (fragment) [VDZ62149.1]; NCTC10006_03147 (Mrca_3) [VDZ68321.1]; NCTC10006_04411 (Mrcb_2) [VDZ69544.1]
GT56 (1): NCTC10006_05389 (WecF) [VDZ70464.1]
GT73 (1): NCTC10006_03408 (fragment) [VDZ68575.1]
GT83 (1): NCTC10006_03253 (ArnT) (fragment) [VDZ68426.1]
GT84+GH189+GH94 (1): NCTC10006_01990 [VDZ67207.1]
GT119 (3): NCTC10006_04042 (MrdB) [VDZ69188.1]; NCTC10006_04477 (Ftsw_2) [VDZ69608.1]; NCTC10006_04478 (Ftsw_3) [VDZ69609.1]
GT120 (1): NCTC10006_05388 [VDZ70463.1]
GT121 (1): NCTC10006_03409 [VDZ68576.1]
CE4 (1): NCTC10006_01574 [VDZ66797.1]
CE4+GH153 (1): NCTC10006_05043 (PgaB) [VDZ70154.1]
CE8 (1): NCTC10006_03891 (YbhC) [VDZ69052.1]
CE9 (2): NCTC10006_02910 (Naga_1) [VDZ68098.1]; NCTC10006_04004 (Naga_2) [VDZ69158.1]
CE11 (1): NCTC10006_04465 (LpxC) [VDZ69596.1]
CBM34+GH13 (1): NCTC10006_00034 (TvaI) [VDZ58644.1]
CBM48+GH13 (2): NCTC10006_03191 (GlgX) (fragment) [VDZ68365.1]; NCTC10006_03192 (GlgB) [VDZ68366.1]
CBM50 (4): NCTC10006_00629 (Nlpd_1) [VDZ62932.1]; NCTC10006_02437 (LytM) [VDZ67645.1]; NCTC10006_02730 (YgaU) [VDZ67923.1]; NCTC10006_02602 (Nlpd_2) [VDZ67798.1]
CBM73 (1): NCTC10006_04366 (Chia_1) (fragment) [VDZ69500.1]
CBM91 (1): NCTC10006_01950 (Xynb_2) (fragment) [VDZ67167.1]
CBMnc (1): NCTC10006_01133 [VDZ66362.1]